A KEGG organism pathway
Organism: Gloeobacter kilaueensis (Prokaryotes > Bacteria > Cyanobacteriota > Gloeobacter)
Genes are placed on KEGG's reference pathway by orthology. The organism may not use every step.

[Interactions and regulation (reference wiring, genes placed by orthology)]
  Key: -> activation, -| inhibition, => induced expression, =| repressed expression, --- binding, -+- dissociation, ..> indirect effect, -/- lost interaction, ... state change.
  D-Ribose -> rbsB

[Genes]
  rbsB (GKIL_3198): periplasmic binding protein/LacI transcriptional regulator [K10439]
  cheR (GKIL_0318): signal transduction histidine kinase with CheB and CheR activity [K13924; EC 2.1.1.80, 3.1.1.61]
  cheR (GKIL_4122): MCP methyltransferase, CheR-type [K00575; EC 2.1.1.80]

This pathway is Bacterial chemotaxis - Gloeobacter kilaueensis.
KEGG pathway glj02030
Class: Cellular Processes > Cell motility
